Enzyme classification > EC_2 transferases
Prasinoderma coloniale, MapMan bin assignment (PLAZA 5.0)

Identifier: 50.2
Parent bin: Enzyme classification
Child terms with annotated genes: Enzyme classification > EC_2 transferases > EC_2.1 transferase transferring one-carbon group (5); Enzyme classification > EC_2 transferases > EC_2.2 transferase transferring aldehyde or ketonic group (2); Enzyme classification > EC_2 transferases > EC_2.3 acyltransferase (3); Enzyme classification > EC_2 transferases > EC_2.4 glycosyltransferase (3); Enzyme classification > EC_2 transferases > EC_2.5 transferase transferring alkyl or aryl group, other than methyl group (10); Enzyme classification > EC_2 transferases > EC_2.6 transferase transferring nitrogenous group (2); Enzyme classification > EC_2 transferases > EC_2.7 transferase transferring phosphorus-containing group (92); Enzyme classification > EC_2 transferases > EC_2.8 transferase transferring sulfur-containing group (3); Enzyme classification > EC_2 transferases > EC_2.9 transferase transferring selenium-containing group (1)

Enzyme classification > EC_2 transferases > EC_2.1 transferase transferring one-carbon group (5):
PRCOL_00003058, PRCOL_00003207, PRCOL_00004084, PRCOL_00005842, PRCOL_00006862

Enzyme classification > EC_2 transferases > EC_2.2 transferase transferring aldehyde or ketonic group (2):
PRCOL_00004111, PRCOL_00004269

Enzyme classification > EC_2 transferases > EC_2.3 acyltransferase (3):
PRCOL_00000632, PRCOL_00003976, PRCOL_00006096

Enzyme classification > EC_2 transferases > EC_2.4 glycosyltransferase (3):
- PRCOL_00003281
- PRCOL_00003330
- PRCOL_00005333

Enzyme classification > EC_2 transferases > EC_2.5 transferase transferring alkyl or aryl group, other than methyl group (10):
- PRCOL_00000807
- PRCOL_00001192
- PRCOL_00001669
- PRCOL_00001906
- PRCOL_00003063
- PRCOL_00005132
- PRCOL_00005601
- PRCOL_00005760
- PRCOL_00005923
- PRCOL_00006749

Enzyme classification > EC_2 transferases > EC_2.6 transferase transferring nitrogenous group (2):
PRCOL_00000023, PRCOL_00006762

Enzyme classification > EC_2 transferases > EC_2.7 transferase transferring phosphorus-containing group (92):
PRCOL_00000628, PRCOL_00003842, PRCOL_00000232, PRCOL_00003203, PRCOL_00001193, PRCOL_00005666, PRCOL_00002982, PRCOL_00004681, PRCOL_00003091, PRCOL_00002746, PRCOL_00006216, PRCOL_00001720, PRCOL_00000111, PRCOL_00005314, PRCOL_00001603, PRCOL_00002451, PRCOL_00001671, PRCOL_00006887, PRCOL_00004987, PRCOL_00000317, PRCOL_00003456, PRCOL_00004885, PRCOL_00001940, PRCOL_00005358, PRCOL_00003761,
PRCOL_00006072, PRCOL_00004789, PRCOL_00004291, PRCOL_00005369, PRCOL_00001205, PRCOL_00002383, PRCOL_00005672, PRCOL_00005167, PRCOL_00000532, PRCOL_00002034, PRCOL_00005796, PRCOL_00004896, PRCOL_00001539, PRCOL_00000413, PRCOL_00001180, PRCOL_00005477, PRCOL_00001625, PRCOL_00001903, PRCOL_00003563, PRCOL_00004410, PRCOL_00000069, PRCOL_00004127, PRCOL_00001141, PRCOL_00000925, PRCOL_00004149,
PRCOL_00003208, PRCOL_00005757, PRCOL_00002356, PRCOL_00002382, PRCOL_00006679, PRCOL_00001397, PRCOL_00007266, PRCOL_00002700, PRCOL_00005224, PRCOL_00002359, PRCOL_00004918, PRCOL_00002145, PRCOL_00003928, PRCOL_00005551, PRCOL_00000155, PRCOL_00000534, PRCOL_00005126, PRCOL_00003650, PRCOL_00004799, PRCOL_00000175, PRCOL_00004657, PRCOL_00003110, PRCOL_00002821, PRCOL_00001910, PRCOL_00006705,
PRCOL_00005296, PRCOL_00006433, PRCOL_00003233, PRCOL_00002566, PRCOL_00004602, PRCOL_00001727, PRCOL_00004486, PRCOL_00004267, PRCOL_00003749, PRCOL_00002920, PRCOL_00002087, PRCOL_00000688, PRCOL_00001442, PRCOL_00006655, PRCOL_00002984, PRCOL_00006978, PRCOL_00003818

Enzyme classification > EC_2 transferases > EC_2.8 transferase transferring sulfur-containing group (3):
PRCOL_00004654, PRCOL_00005096, PRCOL_00003994

Enzyme classification > EC_2 transferases > EC_2.9 transferase transferring selenium-containing group (1):
PRCOL_00006168
